phytosterol biosynthesis (plants)

Organism: Zea mays Ki3
Source: MaizeGDB_E2P2_Ki3 E2P2 pathway table (computationally predicted pathway/genome database)

Identifier: PWY-2541
Pathway class: Triterpenoid Biosynthesis; Sterol Biosynthesis
Sub-pathways: epoxysqualene biosynthesis
Linked pathways: (2E,6E)-farnesyl diphosphate -> trans, trans-farnesyl diphosphate biosynthesis; campesterol -> brassinosteroid biosynthesis II -> brassinosteroid biosynthesis I
Evidence in the reference record: experimental
References: PMID 15377227, 9927639, 15078327, 10356290, 12215500, 11319028, 12100483

Summary (from the reference record of this pathway):
General Background Sterols are isoprenoid-derived molecules that have essential functions in eukaryotes in general, and in higher plants in particular. In vertebrates cholesterol is by far the major sterol, whereas a mixture of various sterols is present in higher plants: sitosterol (usually predominant), stigmasterol, campesterol, isofucosterol, brassicasterol and cholesterol. Sterols are present in three forms: free sterols (the major form with a free 3β-hydroxyl), steryl esters and steryl glucosides. Free sterols are integral components of the membrane lipid bilayer and thus interact with some molecular species of phosphoglycero(sphingo) lipids. The extent of this interaction plays a functional role in the regulation of membrane fluidity and permeability. Sterols have also been shown to play important roles in embryonic development of vertebrates and the formation of membrane microdomains (rafts), which may constitute signaling centers for multiple pathways [PMID 11278759]. Finally, sterols are precursors of compounds with a high physiological activity such as brassinosteroids, an important class of plant hormones involved in growth and development [PMID 8602526], ecdysteroids in invertebrates [PMID 7791536] and plants, and antheridiol and oogoniols, sexual pheromones of aquatic fungi belonging to the saprolegniale class [PMID 1913877]. In plants: The sterol biosynthesis pathway is essentially linear until reaching 24-methylene lophenol, with a bifurcation downstream of this compound that results in two main pathways leading to 24-methyl- and 24-ethyl-sterols. The simplicity of this pathway is essentially due to i) the relatively high substrate specificity of most enzymes from the postsqualene segment of the biosynthetic chain and ii) to the channeling of substrates/products through microdomains of the endoplasmic reticulum [PMID 15377227]. A number of minor sterols have been detected suggesting that in addition to the main sterol biosynthesis pathway depicted here a number of side pathways exist. Those compounds remain largely undetected until sterol biosynthesis inhibitors are used or genes encoding various enzymes of the biosynthesis pathways are mutated. Our knowledge of the sterol biosynthesis pathway in plants results largely from the study of Arabidopsis thaliana mutants and through detecting the accumulated intermediates and/or functional complementation of the mutant phenotypes with wild type genes. Key Notes on the Enzymes: i) Of the many enzymes involved in the sterol biosynthesis pathway, very few have been purified to homogeneity. Nonetheless many genes encoding those proteins have been cloned in Arabidopsis and have been expressed in heterologous systems where the substrate specificity of the corresponding enzymes has been assessed (see individual comments on particular enzymes). ii) One of the major rate-limiting steps of this pathway is the C-24 methylation of cycloartenol catalyzed by sterol methyltransferases 1 (SMT1). iii) The obtusifoliol 14α-demethylase OBT14DM (CYP51) from Zea mays (corn) has been described as a major potential herbicide target.

Steps:
[epoxysqualene biosynthesis]
1. 2 (2E,6E)-farnesyl diphosphate + NAD(P)H + H+ <=> squalene + 2 diphosphate + NAD(P)+ (EC 2.5.1.21; RXN-13162)
   enzyme: squalene synthase, encoded by Zm00029ab063080, Zm00029ab219980, Zm00029ab233860
2. squalene + dioxygen + a reduced [NADPH-hemoprotein reductase] => (3S)-2,3-epoxy-2,3-dihydrosqualene + H2O + an oxidized [NADPH-hemoprotein reductase] (EC 1.14.14.17; SQUALENE-MONOOXYGENASE-RXN)
   enzyme: squalene monooxygenase, encoded by Zm00029ab009870, Zm00029ab416290
3. (3S)-2,3-epoxy-2,3-dihydrosqualene => cycloartenol (EC 5.4.99.8; CYCLOARTENOL-SYNTHASE-RXN)
   enzyme: cycloartenol synthase, encoded by Zm00029ab215640, Zm00029ab240310, Zm00029ab275360, Zm00029ab351470, Zm00029ab351500, Zm00029ab432470
4. S-adenosyl-L-methionine + cycloartenol => H+ + S-adenosyl-L-homocysteine + 24-methylenecycloartanol (EC 2.1.1.41; RXN-4021)
   enzyme: sterol 24-C-methyltransferase, encoded by Zm00029ab025600, Zm00029ab093770, Zm00029ab127080, Zm00029ab219810, Zm00029ab219840, Zm00029ab310080, Zm00029ab317480
5. 24-methylenecycloartanol + NADH + dioxygen + H+ => 4α-hydroxymethyl,4β,14α-dimethyl-9β,19-cyclo-5α-ergost-24(24^1)-en-3β-ol + NAD+ + H2O (EC 1.14.13; RXN-11926)
   no enzyme is linked to this step in the database
6. 4α-hydroxymethyl,4β,14α-dimethyl-9β,19-cyclo-5α-ergost-24(24^1)-en-3β-ol + NADH + dioxygen + H+ => 4α-formyl,4β,14α-dimethyl-9β,19-cyclo-5α-ergost-24(24^1)-en-3β-ol + NAD+ + 2 H2O (EC 1.14.13; RXN-11925)
   no enzyme is linked to this step in the database
7. 4α-formyl,4β,14α-dimethyl-9β,19-cyclo-5α-ergost-24(24^1)-en-3β-ol + NADH + dioxygen => 4α-carboxy-4β,14α-dimethyl-9β,19-cyclo-5α-ergost-24(24^1)-en-3β-ol + NAD+ + H2O (EC 1.14.13; RXN-11927)
   no enzyme is linked to this step in the database
8. 4α-carboxy-4β,14α-dimethyl-9β,19-cyclo-5α-ergost-24(24^1)-en-3β-ol + NAD+ => cycloeucalenone + NADH + CO2 (EC 1.1.1.eh; RXN-11928)
   no enzyme is linked to this step in the database
9. cycloeucalenone + NADPH + H+ => cycloeucalenol + NADP+ (EC 1.1.1.270; RXN-11929)
   no enzyme is linked to this step in the database
10. cycloeucalenol => obtusifoliol (EC 5.5.1.9; CYCLOEUCALENOL-CYCLOISOMERASE-RXN)
   enzyme: cycloeucalenol cycloisomerase, encoded by Zm00029ab278730
11. obtusifoliol + 3 dioxygen + 3 reduced [NADPH-hemoprotein reductase] => 4α-methyl-5α-ergosta-8,14,24(28)-trien-3β-ol + formate + 4 H2O + 3 oxidized [NADPH-hemoprotein reductase] + H+ (EC 1.14.14.154; 1.14.13.70-RXN)
   no enzyme is linked to this step in the database
12. 4α-methyl-5α-ergosta-8,14,24(28)-trien-3β-ol + NADPH + H+ => 4α-methyl-5α-ergosta-8,24-dien-3β-ol + NADP+ (EC 1.3.1.70; RXN-4144)
   enzyme: Delta(14)-sterol reductase, encoded by Zm00029ab112680
13. 4α-methyl-5α-ergosta-8,24-dien-3β-ol => 24-methylenelophenol (EC 5.3.3.5; RXN-4161)
   no enzyme is linked to this step in the database
14. S-adenosyl-L-methionine + 24-methylenelophenol => H+ + 24-ethylidenelophenol + S-adenosyl-L-homocysteine (EC 2.1.1.143; 2.1.1.143-RXN)
   enzyme: 24-methylenesterol C-methyltransferase, encoded by Zm00029ab003290, Zm00029ab419700
15. 24-ethylidenelophenol + NADH + dioxygen + H+ => 4α-hydroxymethyl-stigmasta-7,24(24^1)-dien-3β-ol + NAD+ + H2O (EC 1.14.13; RXN-11935)
   no enzyme is linked to this step in the database
16. 4α-hydroxymethyl-stigmasta-7,24(24^1)-dien-3β-ol + NADH + dioxygen + H+ => 4α-formyl-stigmasta-7,24(24^1)-dien-3β-ol + NAD+ + 2 H2O (EC 1.14.13; RXN-11936)
   no enzyme is linked to this step in the database
17. 4α-formyl-stigmasta-7,24(24^1)-dien-3β-ol + NADH + dioxygen => 4α-carboxy-stigmasta-7,24(24^1)-dien-3β-ol + NAD+ + H2O (EC 1.14.13; RXN-11937)
   no enzyme is linked to this step in the database
18. 4α-carboxy-stigmasta-7,24(24^1)-dien-3β-ol + NAD+ => avenastenone + NADH + CO2 (EC 1.1.1.eh; RXN-11938)
   no enzyme is linked to this step in the database
19. avenastenone + NADPH + H+ => avenasterol + NADP+ (EC 1.1.1.270; RXN-11939)
   no enzyme is linked to this step in the database
20. avenasterol + 2 ferrocytochrome b5 + dioxygen + 2 H+ => 5-dehydroavenasterol + 2 ferricytochrome b5 + 2 H2O (EC 1.14.19.20; RXN-4209)
   enzyme: Delta(7)-sterol 5(6)-desaturase, encoded by Zm00029ab129010, Zm00029ab350640
21. 5-dehydroavenasterol + NADPH + H+ => isofucosterol + NADP+ (EC 1.3.1.21; RXN-4210)
   no enzyme is linked to this step in the database
22. isofucosterol => Δ24-25-sitosterol (RXN-4221)
   no enzyme is linked to this step in the database
23. Δ24-25-sitosterol + H+ + NADPH => sitosterol + NADP+ (RXN-4224)
   no enzyme is linked to this step in the database
24. sitosterol + a reduced [NADPH-hemoprotein reductase] + dioxygen => stigmasterol + an oxidized [NADPH-hemoprotein reductase] + 2 H2O (EC 1.14.19.41; RXN-4243)
   enzyme: sterol 22-desaturase, encoded by Zm00029ab123340, Zm00029ab293280
25. 24-methylenelophenol + dioxygen + NADH + H+ => 4α-hydroxymethyl-ergosta-7,24(24^1)-dien-3β-ol + NAD+ + H2O (EC 1.14.13; RXN-11930)
   no enzyme is linked to this step in the database
   follows step 13
26. 4α-hydroxymethyl-ergosta-7,24(24^1)-dien-3β-ol + dioxygen + NADH + H+ => 4α-formyl-ergosta-7,24(24^1)-dien-3β-ol + NAD+ + 2 H2O (EC 1.14.13; RXN-11931)
   no enzyme is linked to this step in the database
27. 4α-formyl-ergosta-7,24(24^1)-dien-3β-ol + dioxygen + NADH => 4α-carboxy-ergosta-7,24(24^1)-dien-3β-ol + NAD+ + H2O (EC 1.14.13; RXN-11932)
   no enzyme is linked to this step in the database
28. 4α-carboxy-ergosta-7,24(24^1)-dien-3β-ol + NAD+ => episterone + NADH + CO2 (EC 1.1.1.eh; RXN-11933)
   no enzyme is linked to this step in the database
29. episterone + NADPH + H+ => episterol + NADP+ (EC 1.1.1; RXN-11934)
   no enzyme is linked to this step in the database
30. episterol + dioxygen + 2 ferrocytochrome b5 + 2 H+ => ergosta-5,7,24(28)-trien-3β-ol + 2 H2O + 2 ferricytochrome b5 (EC 1.14.19.20; RXN3O-218)
   no enzyme is linked to this step in the database
31. ergosta-5,7,24(28)-trien-3β-ol + NADPH + H+ => 24-methylenecholesterol + NADP+ (EC 1.3.1.21; RXN-707)
   enzyme: 7-dehydrocholesterol reductase, encoded by Zm00029ab250770
32. 24-methylenecholesterol => 24-methyldesmosterol (RXN-4222)
   no enzyme is linked to this step in the database
33. 24-methyldesmosterol + a reduced two electron carrier => 24-epi-campesterol + an oxidized electron carrier (EC 1.3; RXN-8353)
   no enzyme is linked to this step in the database
34. 24-epi-campesterol + NADPH + H+ + dioxygen => brassicasterol + NADP+ + 2 H2O (EC 1.14.19.41; RXN-8352)
   no enzyme is linked to this step in the database
35. H+ + 24-methyldesmosterol + NADPH => campesterol + NADP+ (EC 1.3; RXN-708)
   no enzyme is linked to this step in the database
   follows step 32
36. campesterol + NADP+ => H+ + crinosterol + NADPH (EC 1.3.1; RXN-4242)
   no enzyme is linked to this step in the database

Genes (27): Zm00029ab063080, Zm00029ab219980, Zm00029ab233860, Zm00029ab009870, Zm00029ab416290, Zm00029ab215640, Zm00029ab240310, Zm00029ab275360, Zm00029ab351470, Zm00029ab351500, Zm00029ab432470, Zm00029ab025600, Zm00029ab093770, Zm00029ab127080, Zm00029ab219810, Zm00029ab219840, Zm00029ab310080, Zm00029ab317480, Zm00029ab278730, Zm00029ab112680, Zm00029ab003290, Zm00029ab419700, Zm00029ab129010, Zm00029ab350640, Zm00029ab123340, Zm00029ab293280, Zm00029ab250770
